Protein lipoylation via exogenous pathway in Salisediminibacterium beveridgei

Class: Protein modification. Proteins placed by automatic annotation (unreviewed entries).

Sub-pathway: protein N(6)-(lipoyl)lysine from lipoate
Step 1 of 2: lipoate--protein ligase (EC 6.3.1.20). Genes: lplJ (BBEV_1173, A0A1D7QU55)
  L-lysyl-[lipoyl-carrier protein] + (R)-lipoate + ATP = N(6)-[(R)-lipoyl]-L-lysyl-[lipoyl-carrier protein] + AMP + diphosphate + H(+) [RHEA:49288]
